MapMan bin: Carbohydrate metabolism > nucleotide sugar biosynthesis > UDP-N-acetylglucosamine biosynthesis > de novo biosynthesis
Species: Manihot esculenta
Database: MapMan bin assignment (MapMan store resource 540)
Identifier: 3.13.9.1
Parent bin: Carbohydrate metabolism > nucleotide sugar biosynthesis > UDP-N-acetylglucosamine biosynthesis
Child terms with annotated genes: Carbohydrate metabolism > nucleotide sugar biosynthesis > UDP-N-acetylglucosamine biosynthesis > de novo biosynthesis > glutamine:fructose-6-phosphate amidotransferase (2); Carbohydrate metabolism > nucleotide sugar biosynthesis > UDP-N-acetylglucosamine biosynthesis > de novo biosynthesis > glucosamine 6-phosphate N-acetyltransferase (1); Carbohydrate metabolism > nucleotide sugar biosynthesis > UDP-N-acetylglucosamine biosynthesis > de novo biosynthesis > N-acetylglucosamine-phosphate mutase (1); Carbohydrate metabolism > nucleotide sugar biosynthesis > UDP-N-acetylglucosamine biosynthesis > de novo biosynthesis > UDP-N-acetylglucosamine pyrophosphorylase (1)

Carbohydrate metabolism > nucleotide sugar biosynthesis > UDP-N-acetylglucosamine biosynthesis > de novo biosynthesis > glutamine:fructose-6-phosphate amidotransferase (2):
LOC110629714, LOC110628232

Carbohydrate metabolism > nucleotide sugar biosynthesis > UDP-N-acetylglucosamine biosynthesis > de novo biosynthesis > glucosamine 6-phosphate N-acetyltransferase (1):
- LOC110621759 (glucosamine 6-phosphate N-acetyltransferase)

Carbohydrate metabolism > nucleotide sugar biosynthesis > UDP-N-acetylglucosamine biosynthesis > de novo biosynthesis > N-acetylglucosamine-phosphate mutase (1):
LOC110602618

Carbohydrate metabolism > nucleotide sugar biosynthesis > UDP-N-acetylglucosamine biosynthesis > de novo biosynthesis > UDP-N-acetylglucosamine pyrophosphorylase (1):
- LOC110611338 (UDP-N-acetylglucosamine diphosphorylase 1)
